L-methionine biosynthesis via de novo pathway in Promerops cafer

Class: Amino-acid biosynthesis. Proteins placed by automatic annotation (unreviewed entries).

Sub-pathway: L-methionine from L-homocysteine (MetH route)
Step 1 of 1: methionine synthase (EC 2.1.1.13). Genes: Mtr_1 (PROCAF_R02550, A0A7K6XNA4)
  (6S)-5-methyl-5,6,7,8-tetrahydrofolate + L-homocysteine = (6S)-5,6,7,8-tetrahydrofolate + L-methionine [RHEA:11172]

Not placed at a step:
Other members. Genes: Bhmt (PROCAF_R14524, A0A7K6XX36)
